A KEGG organism pathway
Organism: Takifugu flavidus (sansaifugu) (Eukaryotes > Animals > Fishes > other Teleostei)
Derived from the reference map by orthology, which does not show that the pathway is active here.

## Interactions and regulation (reference wiring, genes placed by orthology)
- 130531736 [INS]/130537346 [INS] activates insrb/insra.
- insrb/insra activates si:ch73-335l21.1/si:ch211-284e13.4.
- si:ch73-335l21.1/si:ch211-284e13.4 activates pik3cd group (pik3cd, pik3cb, pik3r1, pik3r3b, pik3r2, 130522462 [PIK3CA_B_D], 130529351 [PIK3CA_B_D], 130539331 [PIK3CA_B_D], 130525966 [PIK3R1_2_3], 130528394 [PIK3R1_2_3], 130538567 [PIK3R1_2_3]).
- pik3cd group activates Phosphatidylinositol-3,4,5-trisphosphate.
- Phosphatidylinositol-3,4,5-trisphosphate activates akt1 group (akt1, akt3b, akt3a, 130535619 [AKT], 130538213 [AKT]).
- akt1 group activates adcy1a group (adcy1a, adcy2b, adcy2a, adcy3a, adcy5, adcy7, adcy8, 130529086 [ADCY1], 130515968 [ADCY3], 130529878 [ADCY6], 130530663 [ADCY6], si:dkey-206f10.1, 130523019 [ADCY8], 130515478 [ADCY9], 130527581 [ADCY9]).
- akt1 group inhibits foxo1a group (foxo1a, foxo3b, foxo6b, foxo3a, 130537705 [FOXO1]) by phosphorylation.
- akt1 group activates mtor/rptor/akt1s1 by phosphorylation.
- akt1 group indirectly activates prkaa1 group (prkaa1, prkaa2, prkab1a, prkab1b, prkab2, prkag3a, prkag1, prkag3b, 130513696 [PRKAG], 130539422 [PRKAG]).
- adcy1a group activates 3',5'-Cyclic AMP.
- 3',5'-Cyclic AMP activates prkacba/prkacbb/130527227 [PKA].
- prkacba/prkacbb/130527227 [PKA] inhibits foxo1a group by phosphorylation.
- foxo1a group induces expression of sod2, cat/130536566 [katE] and atg5.
- prkaa1 group inhibits mtor/rptor/akt1s1.
- mtor/rptor/akt1s1 activates rps6kb1b/rps6kb1a/130526789 [RPS6KB] by phosphorylation.
- igf1 activates igf1ra/130514606 [IGF1R].
- igf1ra/130514606 [IGF1R] activates hrasa/kras/zgc:55558.
- hrasa/kras/zgc:55558 activates pik3cd group.
- igf1/130531736 [INS]/130537346 [INS] activates igf1ra/130514606 [IGF1R].
- igf1ra/130514606 [IGF1R] activates si:ch73-335l21.1/si:ch211-284e13.4 and pik3cd group.
- akt1 group inhibits foxo3b/foxo6b/foxo3a by phosphorylation.
- akt1 group activates mtor/rptor by phosphorylation.
- foxo3b/foxo6b/foxo3a induces expression of sod2/sod1 and hspa1b group (hspa1b, hsc70, hspa8, hspb6, 130514519 [HSPA1_6_8], 130514785 [HSPA1_6_8], 130514786 [HSPA1_6_8], 130519701 [HSPA1_6_8], 130537923 [CRYAB]).
- mtor/rptor activates rps6kb1b/rps6kb1a/130526789 [RPS6KB] by phosphorylation.
- mtor/rptor inhibits eif4ebp2.
- eif4ebp2 induces expression of sod2/sod1 and hspa1b group.
- sirt1 activates foxo1a group.
- prkaa1 group inhibits mtor/rptor.
- 130513116 [HDAC1_2]/130515896 [HDAC1_2]/130517972 [HDAC1_2] indirectly inhibits sirt1.
- insrb/insra activates pik3cb group (pik3cd, pik3cb, 130522462 [PIK3CA_B_D], 130529351 [PIK3CA_B_D], 130539331 [PIK3CA_B_D]).
- si:ch73-335l21.1/si:ch211-284e13.4 activates pik3cb group.
- pik3cb group activates Phosphatidylinositol-3,4,5-trisphosphate.
- rps6kb1b/rps6kb1a/130526789 [RPS6KB] inhibits foxa2/130515982 [FOXA2].
- foxa2/130515982 [FOXA2] induces expression of sod2 and cat/130536566 [katE].
- foxo3b/foxo6b/foxo3a induces expression of sod2 and cat/130536566 [katE].
- sirt1 activates foxo3b/foxo6b/foxo3a.

## Genes
- 130522462: phosphatidylinositol 4,5-bisphosphate 3-kinase catalytic subunit alpha isoform-like isoform X1 [K00922; EC 2.7.1.153]
- 130529351: phosphatidylinositol 4,5-bisphosphate 3-kinase catalytic subunit alpha isoform-like isoform X1 [K00922; EC 2.7.1.153]
- pik3cd (130530098): phosphatidylinositol 4,5-bisphosphate 3-kinase catalytic subunit delta isoform isoform X1 [K00922; EC 2.7.1.153]
- pik3cb (130535429): LOW QUALITY PROTEIN: phosphatidylinositol 4,5-bisphosphate 3-kinase catalytic subunit beta isoform [K00922; EC 2.7.1.153]
- 130539331: phosphatidylinositol 4,5-bisphosphate 3-kinase catalytic subunit alpha isoform [K00922; EC 2.7.1.153]
- pik3r1 (130517020): phosphoinositide-3-kinase regulatory subunit alpha/beta/delta [K02649]
- 130525966: phosphoinositide-3-kinase regulatory subunit alpha/beta/delta [K02649]
- 130528394: phosphoinositide-3-kinase regulatory subunit alpha/beta/delta [K02649]
- pik3r3b (130528931): phosphoinositide-3-kinase regulatory subunit alpha/beta/delta [K02649]
- 130538567: phosphoinositide-3-kinase regulatory subunit alpha/beta/delta [K02649]
- pik3r2 (130539592): phosphoinositide-3-kinase regulatory subunit alpha/beta/delta [K02649]
- hrasa (130536738): HRas proto-oncogene, GTPase a [K02833]
- 130514519: heat shock 70 kDa protein 1 isoform X1 [K03283]
- 130514785: heat shock 70 kDa protein 1-like [K03283]
- 130514786: heat shock 70 kDa protein 1-like [K03283]
- 130519701: heat shock 70 kDa protein 1-like [K03283]
- hspa1b (130529412): heat shock 70 kDa protein-like [K03283]
- hsc70 (130532728): heat shock cognate 71 kDa protein [K03283]
- hspa8 (130538202): heat shock cognate 71 kDa protein [K03283]
- clpb (130535373): ATP-dependent Clp protease ATP-binding subunit ClpB [K03695]
- 130536566: uncharacterized protein LOC130536566 [K03781; EC 1.11.1.6]
- cat (130536756): catalase [K03781; EC 1.11.1.6]
- 130527227: cAMP-dependent protein kinase catalytic subunit alpha isoform X1 [K04345; EC 2.7.11.11]
- prkacba (130528158): protein kinase, cAMP-dependent, catalytic, beta a isoform X1 [K04345; EC 2.7.11.11]
- prkacbb (130539508): protein kinase, cAMP-dependent, catalytic, beta b isoform X1 [K04345; EC 2.7.11.11]
- akt1 (130513171): RAC-alpha serine/threonine-protein kinase [K04456; EC 2.7.11.1]
- akt3b (130527459): RAC-gamma serine/threonine-protein kinase [K04456; EC 2.7.11.1]
- akt3a (130534218): RAC-gamma serine/threonine-protein kinase [K04456; EC 2.7.11.1]
- 130535619: RAC-beta serine/threonine-protein kinase isoform X1 [K04456; EC 2.7.11.1]
- 130538213: RAC-beta serine/threonine-protein kinase-like [K04456; EC 2.7.11.1]
- 130531736: insulin-like [K04526]
- 130537346: insulin [K04526]
- insrb (130528389): insulin receptor b [K04527; EC 2.7.10.1]
- insra (130538297): insulin receptor a [K04527; EC 2.7.10.1]
- sod2 (130515809): superoxide dismutase [Mn], mitochondrial isoform X1 [K04564; EC 1.15.1.1]
- sod1 (130537396): superoxide dismutase [Cu-Zn] [K04565; EC 1.15.1.1]
- 130526789: ribosomal protein S6 kinase beta-2-like isoform X1 [K04688; EC 2.7.11.1]
- rps6kb1b (130535301): ribosomal protein S6 kinase beta-1 isoform X1 [K04688; EC 2.7.11.1]
- rps6kb1a (130537411): ribosomal protein S6 kinase beta-1 isoform X1 [K04688; EC 2.7.11.1]
- 130514606: insulin-like growth factor 1 receptor isoform X1 [K05087; EC 2.7.10.1]
- igf1ra (130535722): insulin-like growth factor 1a receptor [K05087; EC 2.7.10.1]
- igf1 (130519173): insulin-like growth factor I [K05459]
- 130513116: probable histone deacetylase 1-B [K06067; EC 3.5.1.98]
- 130515896: histone deacetylase 2 [K06067; EC 3.5.1.98]
- 130517972: probable histone deacetylase 1-B [K06067; EC 3.5.1.98]
- prkaa1 (130516785): 5'-AMP-activated protein kinase catalytic subunit alpha-1 [K07198; EC 2.7.11.31]
- prkaa2 (130529127): 5'-AMP-activated protein kinase catalytic subunit alpha-2 isoform X1 [K07198; EC 2.7.11.31]
- prkab1a (130517193): 5'-AMP-activated protein kinase subunit beta-1a [K07199]
- prkab1b (130526063): 5'-AMP-activated protein kinase subunit beta-1b [K07199]
- prkab2 (130538327): 5'-AMP-activated protein kinase subunit beta-2 [K07199]
- 130513696: 5'-AMP-activated protein kinase, regulatory gamma subunit [K07200]
- prkag3a (130522265): 5'-AMP-activated protein kinase subunit gamma-1 isoform X1 [K07200]
- prkag1 (130524094): 5'-AMP-activated protein kinase subunit gamma-1 [K07200]
- prkag3b (130534319): 5'-AMP-activated protein kinase subunit gamma-3b isoform X1 [K07200]
- 130539422: 5'-AMP-activated protein kinase, regulatory gamma subunit [K07200]
- foxo1a (130534942): forkhead box protein O1-A [K07201]
- 130537705: forkhead box protein O1-A-like [K07201]
- mtor (130529749): serine/threonine-protein kinase mTOR [K07203; EC 2.7.11.1]
- rptor (130527277): regulatory associated protein of mTOR [K07204]
- zgc:55558 (130514432): GTPase KRas [K07827]
- kras (130536798): GTPase KRas isoform X1 [K07827]
- foxa2 (130513037): forkhead box protein A2 [K08035]
- 130515982: hepatocyte nuclear factor 3-beta-like [K08035]
- 130529086: adenylate cyclase type 1-like [K08041; EC 4.6.1.1]
- adcy1a (130538675): LOW QUALITY PROTEIN: adenylate cyclase type 1 [K08041; EC 4.6.1.1]
- adcy2b (130518647): adenylate cyclase type 2b isoform X1 [K08042; EC 4.6.1.1]
- adcy2a (130532478): adenylate cyclase type 2 [K08042; EC 4.6.1.1]
- 130515968: adenylate cyclase type 3-like [K08043; EC 4.6.1.1]
- adcy3a (130532052): adenylate cyclase type 3 [K08043; EC 4.6.1.1]
- adcy5 (130524813): adenylate cyclase type 5 isoform X1 [K08045; EC 4.6.1.1]
- 130529878: adenylate cyclase type 6-like [K08046; EC 4.6.1.1]
- 130530663: adenylate cyclase type 6-like isoform X1 [K08046; EC 4.6.1.1]
- adcy7 (130521879): adenylate cyclase type 7 isoform X1 [K08047; EC 4.6.1.1]
- si:dkey-206f10.1 (130516250): LOW QUALITY PROTEIN: adenylate cyclase type 8 [K08048; EC 4.6.1.1]
- 130523019: adenylate cyclase type 8-like [K08048; EC 4.6.1.1]
- adcy8 (130538837): adenylate cyclase type 8 isoform X1 [K08048; EC 4.6.1.1]
- 130515478: adenylate cyclase type 9-like isoform X1 [K08049; EC 4.6.1.1]
- 130527581: adenylate cyclase type 9-like isoform X1 [K08049; EC 4.6.1.1]
- atg5 (130532156): autophagy-related protein 5 [K08339]
- foxo3b (130516612): forkhead box protein O3B [K09408]
- foxo6b (130518059): forkhead box protein O6b [K09408]
- foxo3a (130539883): forkhead box protein O3a [K09408]
- hspb6 (130532761): heat shock protein beta-6 isoform X1 [K09542]
- 130537923: alpha-crystallin B chain-like [K09542]
- sirt1 (130533909): NAD-dependent protein deacetylase sirtuin-1 isoform X1 [K11411; EC 2.3.1.286]
- si:ch73-335l21.1 (130522307): insulin receptor substrate 1 [K16172]
- si:ch211-284e13.4 (130537259): insulin receptor substrate 1 [K16172]
- akt1s1 (130515104): proline-rich AKT1 substrate 1 [K16184]
- eif4ebp2 (130533588): eukaryotic translation initiation factor 4E binding protein 2 [K18644]

The pathway described above: Longevity regulating pathway - multiple species - Takifugu flavidus (sansaifugu)
KEGG pathway tfs04213
Class: Organismal Systems > Aging
